# Toluene degradation - Roseicyclus marinus
KEGG pathway rmai00623
Organism: Roseicyclus marinus (Prokaryotes > Bacteria > Alphaproteobacteria > Roseicyclus)
Derived from the reference map by orthology, which does not show that the pathway is active here.
Class: Metabolism > Xenobiotics biodegradation and metabolism

Reactions
4-Methylcatechol => 3-Methyl-cis,cis-hexadienedioate. 4-Methylcatechol + Oxygen <=> 3-Methyl-cis,cis-hexadienedioate (R05299, EC 1.13.11.1). Catalysed by catechol 1,2-dioxygenase: MACH21_04380.
3-Methyl-cis,cis-hexadienedioate => 4-Methylmuconolactone. 4-Methylmuconolactone <=> 3-Methyl-cis,cis-hexadienedioate (R05300, EC 5.5.1.1). Catalysed by muconate cycloisomerase: catB (MACH21_04270).
3-Methyl-cis,cis-hexadienedioate <=> 3-Methylmuconolactone (R09229, EC 5.5.1.1). Catalysed by muconate cycloisomerase: catB.
